biotin biosynthesis I in Lelliottia amnigena
Subsystem of Lelliottia_amnigena_S30_bc30_testmultiplegenomes (TheMEMOLab/SalmonMicrobialGenomeAtlas_SMGA), a genome-scale metabolic model of Lelliottia amnigena. It holds 8 reactions and 6 genes.
The model file names no subsystems; reactions are grouped by the subsystem or pathway that their identifiers have in BiGG, VMH, KEGG or MetaCyc, so a group may be only a fragment of its pathway.

1. biotin synthase, EC 2.8.1.6
   2 S-Adenosyl-L-methionine + L-Cysteine + Dethiobiotin => 2 L-Methionine + L-Alanine + Biotin + 2 5'-Deoxyadenosine  (cytosol)
   Genes: Lelliottia_amnigena_S30_bc30__testmultiplegenomes.RAST.CDS.829

2. 3 oxo glutaryl acp methyl ester synthase
   Malonyl-[acyl-carrier protein] + Malonyl-acp-methyl-ester <=> CO2 + ACP + 3-Ketoglutaryl-ACP-methyl-ester  (cytosol)
   Genes: Lelliottia_amnigena_S30_bc30__testmultiplegenomes.RAST.CDS.3569 or Lelliottia_amnigena_S30_bc30__testmultiplegenomes.RAST.CDS.484

3. 3 oxo glutaryl acp methyl ester reductase, EC 1.1.1.100
   H+ + NADPH + 3-Ketoglutaryl-ACP-methyl-ester <=> NADP+ + 3-Hydroxyglutaryl-ACP-methyl-ester  (cytosol)
   Genes: Lelliottia_amnigena_S30_bc30__testmultiplegenomes.RAST.CDS.486

4. RXN 11477c, EC 4.2.1.59
   3-Hydroxyglutaryl-ACP-methyl-ester => H2O + Enoylglutaryl-ACP-methyl-esters  (cytosol)
   Genes: Lelliottia_amnigena_S30_bc30__testmultiplegenomes.RAST.CDS.1335

5. RXN 11478c, EC 1.3.1.10
   H+ + NADPH + Enoylglutaryl-ACP-methyl-esters <=> NADP+ + Glutaryl-ACP-methyl-esters  (cytosol)
   Genes: Lelliottia_amnigena_S30_bc30__testmultiplegenomes.RAST.CDS.4371

6. RXN 11479c, EC 2.3.1.41
   Malonyl-[acyl-carrier protein] + Glutaryl-ACP-methyl-esters => CO2 + ACP + 3-Ketopimeloyl-ACP-methyl-esters  (cytosol)
   Genes: Lelliottia_amnigena_S30_bc30__testmultiplegenomes.RAST.CDS.3569

7. 3 oxo pimeloyl acp methyl ester reductase, EC 1.1.1.100
   H+ + NADPH + 3-Ketopimeloyl-ACP-methyl-esters <=> NADP+ + 3-hydroxypimeloyl-ACP-methyl-esters  (cytosol)
   Genes: Lelliottia_amnigena_S30_bc30__testmultiplegenomes.RAST.CDS.486

8. RXN 11481c, EC 4.2.1.59
   3-hydroxypimeloyl-ACP-methyl-esters => H2O + Enoylpimeloyl-ACP-methyl-esters  (cytosol)
   Genes: Lelliottia_amnigena_S30_bc30__testmultiplegenomes.RAST.CDS.1335